EMBL GEMs Actinomadura chibensis NBRC 106107: Exchange and demand reactions
Organism: Actinomadura chibensis NBRC 106107
199 reactions.

Boundary reactions, extracellular space, both ways: (S)-Propane-1,2-diol; D-Glucose; H2O; 2',3'-Cyclic AMP; 2',3'-Cyclic CMP; 2',3'-Cyclic GMP; 2',3'-Cyclic UMP; H+; 2 Hydroxymethyl phenol; 2-Phosphoglycolate; L-Leucine; 3 Hydroxyphenylacetic acid; 3-Methylbutanoic acid; L-alanine-D-glutamate-meso-2,6-diaminoheptanedioate; 4-Hydroxybenzaldehyde; 4-Hydroxybenzoate; L-Alanine; Chloride; L-Arabinose; L Arabinitol; 4-Aminobutanoate; Acetaldehyde; N-Acetyl-D-glucosamine; Acetate; Choline; N-Acetylmuramate; Phosphate; Acetyl-cystine-bimane; Adenosine; Inosine; Ammonium; Adenine; Acetamide; Agmatine; 2-Oxoglutarate; D-Alanyl-D-alanine; L-Asparagine; D-Alanine; L-Glutamine; Glycine; L-Serine; L-Threonine; L-Arginine; AMP; Cys-Gly; Maltose; N-Acetyl-D-glucosamine(anhydrous)N-Acetylmuramic acid; D Arabinose; Fe3+; Arbutin; L-Lysine; Ornithine; Arsenite; Arsenate; Potassium; L-Proline; Beta-Alanine; Cellobiose; Methanol; Bimane; R R 2 3 Butanediol; Butanesulfonate; Butanesulfonate; Butyrate (n-C4:0); Benzoate; Calcium; 1,5-Diaminopentane; Catechol; Choline sulfate; Citrate; Magnesium; Mn2+; Co2+; Zinc; Formate; Oxalate; CMP; CO2; L-Carnitine; Cytosine; Cu2+; Cu+; O2; L-Glutamate; Diacetyl; Deoxyadenosine; DAMP; Decanoate (n-C10:0); DCMP; Deoxycytidine; Dodecanoate (n-C12:0); DGMP; Deoxyguanosine; Dimethyl sulfide; Dimethyl sulfoxide; Deoxyribose; D-Serine; DTMP; D-Galacturonate; Octadecanoate (n-C18:0); Octadecenoate (n-C18:1); Tetradecanoate (n-C14:0); Ethanolamine; Ethanesulfonate; Ethanesulfonate; Ethanol; H2; Fe2+; Enterochelin; D-Galactose; Galactitol; Reduced glutathione; D-Gluconate; D Gluconate; D-Glucarate; D-Glucuronate; Beta-1,3/1,4-glucan (Barley, n=6, Glc beta1->3,4 Glc); Beta-1,3/1,4-glucan (Barley, n=4, Glc beta1->3,4 Glc); Glycerol 3-phosphate; D-Glyceraldehyde; Glycine betaine; Glycerol; GMP; Guanosine; Guanine; Hydrogen sulfide; 3-hydroxycinnamic acid; Protoheme; Hexanesulfonate; L-Histidine; 4-Hydroxyphenylacetate; 3-(3-hydroxy-phenyl)propionate; Hydroquinone; Hypoxanthine; Taurine; Isobutyrate; L-Isoleucine; IMP; Myo-Inositol; Isethionic acid; Isethionate; Lactose; L-Cysteate; L-Lactate; Laminaribiose; Maltoheptaose; Two linked disacharide pentapeptide murein units (uncrosslinked, middle of chain); Two disacharide linked murein units, pentapeptide crosslinked tetrapeptide (A2pm->D-ala) (middle of chain); Two disacharide linked murein units, pentapeptide corsslinked tripeptide (A2pm->A2pm) (middle of chain); Three linked disacharide pentapeptide murein units (uncrosslinked, middle of chain).

Boundary reactions, extracellular space, both ways: Three disacharide linked murein units (pentapeptide crosslinked tetrapeptide (A2pm->D-ala) tetrapeptide corsslinked tetrapeptide (A2pm->D-ala)) (middle of chain); Undecaprenyl-diphospho-N-acetylmuramoyl-(N-acetylglucosamine)-L-ala-D-glu-meso-2,6-diaminopimeloyl-D-ala-D-ala; Undecaprenyl diphosphate; Methanesulfonate; Nitrite; UMP; Nitrate; Nitric oxide; Undecaprenyl diphosphate galactose-rhamnose-mannose-abequose-acetyl; Octanoate (n-C8:0); Phenylacetic acid; Phthiocerol dimycocerosate A (Mtb); (R)-Pantothenate; Propionate (n-C3:0); Phenol phthiocerol dimycocerosate (Mtb); Phenylpropanoate; Phosphonate; L-Prolinylglycine; Putrescine; P-methyltoluene; Pyruvate; Sulfate; L-Valine; Raffinose; Spermidine; Urea; D-Ribose; L-Rhamnose; Salmochelin-S4; Salicin; D-Sorbitol; Shikimate; Sulfur; Sulfoacetate; Sulfoacetate; D-tartrate; Thymidine; Toluene; Trehalose; Uracil; Vanillate; Xanthosine 5'-phosphate; Xanthosine; L-Xylulose.

Boundary reactions, cytosol, leaves the system: 4-Hydroxy-benzyl alcohol; 5'-deoxyribose; Heme O; Lipoate (protein bound); Siroheme.